# Solute transport > carrier-mediated transport > MFS superfamily

Organism: Carica papaya
Source: MapMan bin assignment (PLAZA 5.0)

Solute transport > carrier-mediated transport > MFS superfamily > SP family (41):
Cpa.g.c31100, Cpa.g.c32097, Cpa.g.c33460, Cpa.g.sc1028.2, Cpa.g.sc1088.3, Cpa.g.sc112.56, Cpa.g.sc1178.2, Cpa.g.sc1208.1, Cpa.g.sc13.274, Cpa.g.sc132.14, Cpa.g.sc170.55, Cpa.g.sc23.104, Cpa.g.sc23.105, Cpa.g.sc23.78, Cpa.g.sc26.117, Cpa.g.sc27.258, Cpa.g.sc34.136, Cpa.g.sc36.202, Cpa.g.sc39.71, Cpa.g.sc40.33, Cpa.g.sc447.2, Cpa.g.sc46.105, Cpa.g.sc48.2, Cpa.g.sc488.2, Cpa.g.sc508.2,
Cpa.g.sc508.3, Cpa.g.sc508.5, Cpa.g.sc6.119, Cpa.g.sc60.12, Cpa.g.sc60.13, Cpa.g.sc62.120, Cpa.g.sc62.121, Cpa.g.sc62.124, Cpa.g.sc71.13, Cpa.g.sc75.96, Cpa.g.sc80.71, Cpa.g.sc81.99, Cpa.g.sc84.123, Cpa.g.sc9.137, Cpa.g.sc91.48, Cpa.g.sc925.1

Solute transport > carrier-mediated transport > MFS superfamily > nitrate transporter (NRT2) (5):
- Cpa.g.sc56.19
- Cpa.g.sc69.88
- Cpa.g.sc65.30
- Cpa.g.sc65.29
- Cpa.g.sc108.50

Solute transport > carrier-mediated transport > MFS superfamily > N-acetylglucosamine transporter (NGT) (2):
- Cpa.g.c30701.1
- Cpa.g.sc3.179

Solute transport > carrier-mediated transport > MFS superfamily > organic anion transporter (OATP) (1):
- Cpa.g.sc129.32

Solute transport > carrier-mediated transport > MFS superfamily > iron-regulated metal cation transporter (FPN) (2):
Cpa.g.sc48.168, Cpa.g.sc5.254

Solute transport > carrier-mediated transport > MFS superfamily > ATP:ADP antiporter (NTT) (1):
Cpa.g.sc246.12

Solute transport > carrier-mediated transport > MFS superfamily > molybdate anion transporter (MOT2) (3):
Cpa.g.sc6.49, Cpa.g.sc1337.3, Cpa.g.sc3.122

Solute transport > carrier-mediated transport > MFS superfamily > anion transporter (Fabaceae-N70) (13):
Cpa.g.sc1.12, Cpa.g.sc10.132, Cpa.g.sc10.134, Cpa.g.sc1218.2, Cpa.g.sc1629.1, Cpa.g.sc171.7, Cpa.g.sc1718.2, Cpa.g.sc3403.1, Cpa.g.sc37.164, Cpa.g.sc53.148, Cpa.g.sc6.266, Cpa.g.sc73.64, Cpa.g.sc92.102

Solute transport > carrier-mediated transport > MFS superfamily > solute transporter (UNE2) (3):
- Cpa.g.sc621.3
- Cpa.g.sc36.122
- Cpa.g.sc158.14

Solute transport > carrier-mediated transport > MFS superfamily > DHA-1 family (10):
Cpa.g.sc125.47, Cpa.g.sc18.180, Cpa.g.sc183.3, Cpa.g.sc20.119, Cpa.g.sc20.120, Cpa.g.sc20.121, Cpa.g.sc26.258, Cpa.g.sc29.18, Cpa.g.sc29.20, Cpa.g.sc33.172

Solute transport > carrier-mediated transport > MFS superfamily > OCT family (4):
Cpa.g.sc111.35, Cpa.g.sc80.120, Cpa.g.sc10.4, Cpa.g.sc80.119

Solute transport > carrier-mediated transport > MFS superfamily > sugar transporter (SUT/SUC) (4):
Cpa.g.sc183.30, Cpa.g.sc394.2, Cpa.g.sc394.3, Cpa.g.sc66.71

Solute transport > carrier-mediated transport > MFS superfamily > small solute transporter (BT1) (5):
Cpa.g.sc43.151, Cpa.g.sc97.29, Cpa.g.sc59.25, Cpa.g.sc1119.2, Cpa.g.sc148.34

Solute transport > carrier-mediated transport > MFS superfamily > phosphate transporter (PHT1) (7):
Cpa.g.c39890 Cpa.g.sc26.18 Cpa.g.sc3.46 Cpa.g.sc44.67 Cpa.g.sc44.68 Cpa.g.sc50.25 Cpa.g.sc50.27

Solute transport > carrier-mediated transport > MFS superfamily > phosphate transporter (PHT4) (6):
Cpa.g.sc112.47 Cpa.g.sc56.114 Cpa.g.sc112.62 Cpa.g.sc1323.2 Cpa.g.sc11.15 Cpa.g.sc277.4

Solute transport > carrier-mediated transport > MFS superfamily > organic phosphate/glycerol-3-phosphate permease (G3P) (3):
Cpa.g.sc3.321, Cpa.g.sc46.82, Cpa.g.sc89.8

Solute transport > carrier-mediated transport > MFS superfamily > anion transporter (NRT1/PTR) (58):
- Cpa.g.c28770.2
- Cpa.g.sc1.182
- Cpa.g.sc112.59
- Cpa.g.sc1308.2
- Cpa.g.sc1308.3
- Cpa.g.sc132.11
- Cpa.g.sc139.49
- Cpa.g.sc139.51
- Cpa.g.sc139.52
- Cpa.g.sc139.54
- Cpa.g.sc139.55
- Cpa.g.sc139.56
- Cpa.g.sc14.79
- Cpa.g.sc145.19
- Cpa.g.sc163.8
- Cpa.g.sc165.44
- Cpa.g.sc165.45
- Cpa.g.sc17.149
- Cpa.g.sc17.187
- Cpa.g.sc17.188
- Cpa.g.sc17.189
- Cpa.g.sc17.190
- Cpa.g.sc17.202
- Cpa.g.sc173.17
- Cpa.g.sc177.23
- Cpa.g.sc177.24
- Cpa.g.sc177.25
- Cpa.g.sc19.94
- Cpa.g.sc2.76
- Cpa.g.sc23.67
- Cpa.g.sc23.70
- Cpa.g.sc23.71
- Cpa.g.sc235.1
- Cpa.g.sc235.2
- Cpa.g.sc271.4
- Cpa.g.sc271.6
- Cpa.g.sc324.1
- Cpa.g.sc3525.1
- Cpa.g.sc38.69
- Cpa.g.sc41.40
- Cpa.g.sc44.20
- Cpa.g.sc475.1
- Cpa.g.sc48.228
- Cpa.g.sc5.279
- Cpa.g.sc5.280
- Cpa.g.sc5.282
- Cpa.g.sc5.283
- Cpa.g.sc56.118
- Cpa.g.sc56.119
- Cpa.g.sc56.50
- Cpa.g.sc56.58
- Cpa.g.sc6.421
- Cpa.g.sc75.41
- Cpa.g.sc8.91
- Cpa.g.sc92.65
- Cpa.g.sc99.25
- Cpa.g.sc99.26
- Cpa.g.sc99.27

Identifier: 24.2.2
Parent bin: Solute transport > carrier-mediated transport
Child terms with annotated genes: Solute transport > carrier-mediated transport > MFS superfamily > SP family (41); Solute transport > carrier-mediated transport > MFS superfamily > nitrate transporter (NRT2) (5); Solute transport > carrier-mediated transport > MFS superfamily > N-acetylglucosamine transporter (NGT) (2); Solute transport > carrier-mediated transport > MFS superfamily > organic anion transporter (OATP) (1); Solute transport > carrier-mediated transport > MFS superfamily > iron-regulated metal cation transporter (FPN) (2); Solute transport > carrier-mediated transport > MFS superfamily > ATP:ADP antiporter (NTT) (1); Solute transport > carrier-mediated transport > MFS superfamily > molybdate anion transporter (MOT2) (3); Solute transport > carrier-mediated transport > MFS superfamily > anion transporter (Fabaceae-N70) (13); Solute transport > carrier-mediated transport > MFS superfamily > solute transporter (UNE2) (3); Solute transport > carrier-mediated transport > MFS superfamily > DHA-1 family (10); Solute transport > carrier-mediated transport > MFS superfamily > OCT family (4); Solute transport > carrier-mediated transport > MFS superfamily > sugar transporter (SUT/SUC) (4); Solute transport > carrier-mediated transport > MFS superfamily > small solute transporter (BT1) (5); Solute transport > carrier-mediated transport > MFS superfamily > phosphate transporter (PHT1) (7); Solute transport > carrier-mediated transport > MFS superfamily > phosphate transporter (PHT4) (6); Solute transport > carrier-mediated transport > MFS superfamily > organic phosphate/glycerol-3-phosphate permease (G3P) (3); Solute transport > carrier-mediated transport > MFS superfamily > anion transporter (NRT1/PTR) (58)
